L-lysine biosynthesis via DAP pathway in Desulfosporosinus meridiei DSM 13257

Class: Amino-acid biosynthesis. Proteins placed by automatic annotation (unreviewed entries).

Sub-pathway: (S)-tetrahydrodipicolinate from L-aspartate
Step 1 of 4: aspartate kinase (EC 2.7.2.4). Genes: Desmer_3651 (J7IUE4)
  L-aspartate + ATP = 4-phospho-L-aspartate + ADP [RHEA:23776]
Step 2 of 4: aspartate-semialdehyde dehydrogenase (EC 1.2.1.11). Genes: asd (Desmer_3652, J7J2G4)
  L-aspartate 4-semialdehyde + phosphate + NADP(+) = 4-phospho-L-aspartate + NADPH + H(+) [RHEA:24284]
Step 3 of 4: 4-hydroxy-tetrahydrodipicolinate synthase (EC 4.3.3.7). Genes: dapA (Desmer_2973, J7ISN4), dapA (Desmer_2274, J7IVM3), dapA (Desmer_3650, J7J3D2)
  L-aspartate 4-semialdehyde + pyruvate = (2S,4S)-4-hydroxy-2,3,4,5-tetrahydrodipicolinate + H2O + H(+) [RHEA:34171]
Step 4 of 4: 4-hydroxy-tetrahydrodipicolinate reductase (EC 1.17.1.8). Genes: dapB (Desmer_3655, J7J3D7)
  (S)-2,3,4,5-tetrahydrodipicolinate + NADP(+) + H2O = (2S,4S)-4-hydroxy-2,3,4,5-tetrahydrodipicolinate + NADPH + H(+) [RHEA:35331]
  (S)-2,3,4,5-tetrahydrodipicolinate + NAD(+) + H2O = (2S,4S)-4-hydroxy-2,3,4,5-tetrahydrodipicolinate + NADH + H(+) [RHEA:35323]

Sub-pathway: LL-2,6-diaminopimelate from (S)-tetrahydrodipicolinate (aminotransferase route)
Step 1 of 1: LL-diaminopimelate aminotransferase (EC 2.6.1.83). Genes: dapL (Desmer_0699, J7IVJ0)
  (2S,6S)-2,6-diaminopimelate + 2-oxoglutarate = (S)-2,3,4,5-tetrahydrodipicolinate + L-glutamate + H2O + H(+) [RHEA:23988]

Sub-pathway: DL-2,6-diaminopimelate from LL-2,6-diaminopimelate
Step 1 of 1: diaminopimelate epimerase (EC 5.1.1.7). Genes: dapF (Desmer_3802, J7J2V7)
  (2S,6S)-2,6-diaminopimelate = meso-2,6-diaminopimelate [RHEA:15393]

Sub-pathway: L-lysine from DL-2,6-diaminopimelate
Step 1 of 1: diaminopimelate decarboxylase (EC 4.1.1.20). Genes: lysA (Desmer_3568, J7J286)
  meso-2,6-diaminopimelate + H(+) = L-lysine + CO2 [RHEA:15101]
